# Glycerophospholipid metabolism - Scandinavium goeteborgense
KEGG pathway sgoe00564
Organism: Scandinavium goeteborgense (Prokaryotes > Bacteria > Enterobacteria > Scandinavium)
Genes are placed on KEGG's reference pathway by orthology. The organism may not use every step.
Class: Metabolism > Lipid metabolism

## Phosphatidylethanolamine (PE) biosynthesis, PA => PS => PE (module M00093, complete in this genome)
1) Phosphatidate => CDP-diacylglycerol. CTP + Phosphatidate <=> Diphosphate + CDP-diacylglycerol (R01799, EC 2.7.7.41). Catalysed by phosphatidate cytidylyltransferase: cdsA (A8O29_018725).
2) CDP-diacylglycerol => Phosphatidylserine. CDP-diacylglycerol + L-Serine <=> CMP + Phosphatidylserine (R01800, EC 2.7.8.8). Catalysed by CDP-diacylglycerol---serine O-phosphatidyltransferase: pssA (A8O29_005920).
3) Phosphatidylserine => Phosphatidylethanolamine. Phosphatidylserine <=> Phosphatidylethanolamine + CO2 (R02055, EC 4.1.1.65). Catalysed by phosphatidylserine decarboxylase: psd (A8O29_020535).

## Further reactions
* Choline phosphate => CDP-choline. CTP + Choline phosphate <=> Diphosphate + CDP-choline (R01890, EC 2.7.7.15). Catalysed by choline-phosphate cytidylyltransferase: A8O29_017035.
* 1,2-Diacyl-sn-glycerol => Phosphatidate. ATP + 1,2-Diacyl-sn-glycerol <=> ADP + Phosphatidate (R02240, EC 2.7.1.107). Catalysed by diacylglycerol kinase (ATP): A8O29_021090.
* Phosphatidylcholine => 1-Acyl-sn-glycero-3-phosphocholine. Phosphatidylcholine + H2O <=> 1-Acyl-sn-glycero-3-phosphocholine + Fatty acid (R01315, EC 3.1.1.4). Catalysed by phospholipase A1/A2: pldA (A8O29_021615).
* Phosphatidylcholine => 2-Acyl-sn-glycero-3-phosphocholine. Phosphatidylcholine + H2O <=> 2-Acyl-sn-glycero-3-phosphocholine + Fatty acid (R01316, EC 3.1.1.32). Catalysed by phospholipase A1/A2: pldA.
* sn-Glycero-3-phosphocholine => sn-Glycerol 3-phosphate + Choline. sn-Glycero-3-phosphocholine + H2O <=> Choline + sn-Glycerol 3-phosphate (R01030, EC 3.1.4.46). Catalysed by glycerophosphoryl diester phosphodiesterase: ugpQ (A8O29_002010).
* sn-Glycerol 3-phosphate <=> Glycerone phosphate. sn-Glycerol 3-phosphate + NAD+ <=> Glycerone phosphate + NADH + H+ (R00842, EC 1.1.1.94). Catalysed by glycerol-3-phosphate dehydrogenase (NAD(P)+): gpsA (A8O29_001200).
* 1-Acyl-sn-glycerol 3-phosphate => Phosphatidate. Phosphatidate + CoA <=> 1-Acyl-sn-glycerol 3-phosphate + Acyl-CoA (R02241, EC 2.3.1.51). Catalysed by 1-acyl-sn-glycerol-3-phosphate acyltransferase: A8O29_004055.
* sn-Glycerol 3-phosphate <=> Glycerone phosphate. sn-Glycerol 3-phosphate + NADP+ <=> Glycerone phosphate + NADPH + H+ (R00844, EC 1.1.1.94). Catalysed by glycerol-3-phosphate dehydrogenase (NAD(P)+): gpsA.
* sn-Glycerol 3-phosphate <=> Glycerone phosphate. sn-Glycerol 3-phosphate + FAD <=> Glycerone phosphate + FADH2 (R00848, EC 1.1.5.3). Catalysed by glycerol-3-phosphate dehydrogenase: glpD (A8O29_002090), glpA (A8O29_007230); glycerol-3-phosphate dehydrogenase subunit B: glpB (A8O29_007225); glycerol-3-phosphate dehydrogenase subunit C: glpC (A8O29_007220).
* sn-Glycerol 3-phosphate => 1-Acyl-sn-glycerol 3-phosphate. sn-Glycerol 3-phosphate + Acyl-CoA <=> 1-Acyl-sn-glycerol 3-phosphate + CoA (R00851, EC 2.3.1.15). Catalysed by glycerol-3-phosphate O-acyltransferase: plsB (A8O29_021095).
* sn-Glycerol 3-phosphate => 1-Acyl-sn-glycerol 3-phosphate. Acyl phosphate + sn-Glycerol 3-phosphate <=> 1-Acyl-sn-glycerol 3-phosphate + Orthophosphate (R12241, EC 2.3.1.275). Catalysed by acyl phosphate:glycerol-3-phosphate acyltransferase: plsY (A8O29_003885).
* Phosphatidylserine => 2-Acyl-sn-glycero-3-phosphoserine. Phosphatidylserine + H2O <=> 2-Acyl-sn-glycero-3-phosphoserine + Fatty acid (R04034, EC 3.1.1.32). Catalysed by phospholipase A1/A2: pldA.
* Phosphatidylethanolamine => 1-Acyl-sn-glycero-3-phosphoethanolamine. Phosphatidylethanolamine + H2O <=> 1-Acyl-sn-glycero-3-phosphoethanolamine + Fatty acid (R02053, EC 3.1.1.4). Catalysed by phospholipase A1/A2: pldA.
* sn-Glycero-3-phosphoethanolamine => Ethanolamine + sn-Glycerol 3-phosphate. sn-Glycero-3-phosphoethanolamine + H2O <=> Ethanolamine + sn-Glycerol 3-phosphate (R01470, EC 3.1.4.46). Catalysed by glycerophosphoryl diester phosphodiesterase: ugpQ.
* Phosphatidylethanolamine => 2-Acyl-sn-glycero-3-phosphoethanolamine. Phosphatidylethanolamine + H2O <=> 2-Acyl-sn-glycero-3-phosphoethanolamine + Fatty acid (R02054, EC 3.1.1.32). Catalysed by phospholipase A1/A2: pldA.
* 2-Acyl-sn-glycero-3-phosphoethanolamine => Phosphatidylethanolamine. Acyl-[acyl-carrier protein] + 2-Acyl-sn-glycero-3-phosphoethanolamine <=> Acyl-carrier protein + Phosphatidylethanolamine (R04864, EC 2.3.1.40). Catalysed by acyl-[acyl-carrier-protein]-phospholipid O-acyltransferase / long-chain-fatty-acid--[acyl-carrier-protein] ligase: aas (A8O29_004750).
* CDP-diacylglycerol => Phosphatidate. CDP-diacylglycerol + H2O <=> CMP + Phosphatidate (R01797, EC 3.6.1.26). Catalysed by CDP-diacylglycerol pyrophosphatase: A8O29_000975.
* CDP-diacylglycerol => Phosphatidylglycerophosphate. CDP-diacylglycerol + sn-Glycerol 3-phosphate <=> CMP + Phosphatidylglycerophosphate (R01801, EC 2.7.8.5). Catalysed by CDP-diacylglycerol---glycerol-3-phosphate 3-phosphatidyltransferase: pgsA (A8O29_008660).
* Phosphatidylglycerophosphate => Phosphatidylglycerol. Phosphatidylglycerophosphate + H2O <=> Phosphatidylglycerol + Orthophosphate (R02029, EC 3.1.3.27). Catalysed by phosphatidylglycerophosphatase A: pgpA (A8O29_017900); phosphatidylglycerophosphatase B: pgpB (A8O29_013050); phosphatidylglycerophosphatase C: yfhb (A8O29_006040).
* Phosphatidylglycerol => Cardiolipin. 2 Phosphatidylglycerol <=> Cardiolipin + Glycerol (R07390, EC 2.7.8.-). Catalysed by cardiolipin synthase A/B: cls (A8O29_010040), clsB (A8O29_015680).
* Phosphatidylglycerol => Cardiolipin. Phosphatidylglycerol + Phosphatidylethanolamine <=> Cardiolipin + Ethanolamine (R11062, EC 2.7.8.-). Catalysed by cardiolipin synthase C: A8O29_014445.

## Other genes on the map
* pldB (A8O29_021595): lysophospholipase L2 [K01048; EC 3.1.1.5]

## Modules complete in this genome
* Phosphatidylethanolamine (PE) biosynthesis, PA => PS => PE (M00093)
